Pathway: Folate biosynthesis - Chiloscyllium punctatum (brownbanded bambooshark)
KEGG pathway cpun00790
Organism: Chiloscyllium punctatum (brownbanded bambooshark) (Eukaryotes > Animals > other Vertebrates > Cartilaginous fishes)
Genes are placed on KEGG's reference pathway by orthology. The organism may not use every step.
Class: Metabolism > Metabolism of cofactors and vitamins

## Tetrahydrobiopterin biosynthesis, GTP => BH4 (module M00842, complete in this genome)
1) GTP => Formamidopyrimidine nucleoside triphosphate. GTP + H2O <=> Formamidopyrimidine nucleoside triphosphate (R00428, EC 3.5.4.16). Catalysed by GTP cyclohydrolase IA: 140476327, gch2 (140482915).
2) Formamidopyrimidine nucleoside triphosphate => 2,5-Diaminopyrimidine nucleoside triphosphate. Formamidopyrimidine nucleoside triphosphate + H2O <=> 2,5-Diaminopyrimidine nucleoside triphosphate + Formate (R05046, EC 3.5.4.16). Catalysed by GTP cyclohydrolase IA: 140476327, gch2.
3) 2,5-Diaminopyrimidine nucleoside triphosphate <=> 2,5-Diamino-6-(5'-triphosphoryl-3',4'-trihydroxy-2'-oxopentyl)-amino-4-oxopyrimidine (R05048, EC 3.5.4.16). Catalysed by GTP cyclohydrolase IA: 140476327, gch2.
4) 2,5-Diamino-6-(5'-triphosphoryl-3',4'-trihydroxy-2'-oxopentyl)-amino-4-oxopyrimidine => 7,8-Dihydroneopterin 3'-triphosphate. 7,8-Dihydroneopterin 3'-triphosphate + H2O <=> 2,5-Diamino-6-(5'-triphosphoryl-3',4'-trihydroxy-2'-oxopentyl)-amino-4-oxopyrimidine (R04639, EC 3.5.4.16). Catalysed by GTP cyclohydrolase IA: 140476327, gch2.
5) 7,8-Dihydroneopterin 3'-triphosphate => 6-Pyruvoyltetrahydropterin. 7,8-Dihydroneopterin 3'-triphosphate <=> 6-Pyruvoyltetrahydropterin + Triphosphate (R04286, EC 4.2.3.12). Catalysed by 6-pyruvoyltetrahydropterin/6-carboxytetrahydropterin synthase: pts (140463854).
6) 6-Pyruvoyltetrahydropterin => Tetrahydrobiopterin. Tetrahydrobiopterin + 2 NADP+ <=> 6-Pyruvoyltetrahydropterin + 2 NADPH + 2 H+ (R08208, EC 1.1.1.153). Catalysed by sepiapterin reductase: 140481573.

## Molybdenum cofactor biosynthesis, GTP => molybdenum cofactor (module M00880, complete in this genome)
1) GTP => (8S)-3',8-Cyclo-7,8-dihydroguanosine 5'-triphosphate. GTP + S-Adenosyl-L-methionine + Reduced acceptor <=> (8S)-3',8-Cyclo-7,8-dihydroguanosine 5'-triphosphate + 5'-Deoxyadenosine + L-Methionine + Acceptor (R09394, EC 4.1.99.22). Catalysed by GTP 3',8-cyclase / cyclic pyranopterin monophosphate synthase: mocs1 (140457103).
2) (8S)-3',8-Cyclo-7,8-dihydroguanosine 5'-triphosphate => Precursor Z. (8S)-3',8-Cyclo-7,8-dihydroguanosine 5'-triphosphate + H2O <=> Precursor Z + Diphosphate (R11372, EC 4.6.1.17). Catalysed by GTP 3',8-cyclase / cyclic pyranopterin monophosphate synthase: mocs1.
3) Precursor Z => Molybdopterin. Precursor Z + 2 Thiocarboxy-[sulfur-carrier protein] <=> Molybdopterin + 2 Sulfur-carrier protein (R09395, EC 2.8.1.12). Catalysed by molybdopterin synthase catalytic subunit: 140477785.
4) Molybdopterin => Adenylated molybdopterin. ATP + Molybdopterin <=> Diphosphate + Adenylated molybdopterin (R09726, EC 2.7.7.75). Catalysed by gephyrin: 140476464.
5) Adenylated molybdopterin => Molybdoenzyme molybdenum cofactor. Adenylated molybdopterin + Molybdate <=> Molybdoenzyme molybdenum cofactor + AMP + H2O (R09735, EC 2.10.1.1). Catalysed by gephyrin: 140476464.

## Tetrahydrofolate biosynthesis, GTP => THF (module M00126, partly present)
1) GTP => Formamidopyrimidine nucleoside triphosphate. Reaction R00428 (140476327, gch2), as in step 1 of module M00842.
2) Formamidopyrimidine nucleoside triphosphate => 2,5-Diaminopyrimidine nucleoside triphosphate. Reaction R05046 (140476327, gch2), as in step 2 of module M00842.
3) 2,5-Diaminopyrimidine nucleoside triphosphate => 2,5-Diamino-6-(5'-triphosphoryl-3',4'-trihydroxy-2'-oxopentyl)-amino-4-oxopyrimidine. Reaction R05048 (140476327, gch2), as in step 3 of module M00842.
4) 2,5-Diamino-6-(5'-triphosphoryl-3',4'-trihydroxy-2'-oxopentyl)-amino-4-oxopyrimidine => 7,8-Dihydroneopterin 3'-triphosphate. Reaction R04639 (140476327, gch2), as in step 4 of module M00842.
5) 7,8-Dihydroneopterin 3'-triphosphate => Dihydroneopterin phosphate. Reaction R04638. No gene is listed for this step.
6) Dihydroneopterin phosphate => 7,8-Dihydroneopterin. Reaction R04621. No gene is listed for this step.
Alternative to steps 5-6: 7,8-Dihydroneopterin 3'-triphosphate => 7,8-Dihydroneopterin. 7,8-Dihydroneopterin 3'-triphosphate + 3 H2O <=> 7,8-Dihydroneopterin + 3 Orthophosphate (R04620, EC 3.1.3.1). Catalysed by alkaline phosphatase: 140478905, alpl (140487169).
7) 7,8-Dihydroneopterin => 6-(Hydroxymethyl)-7,8-dihydropterin. Reaction R03504. No gene is listed for this step.
8) 6-(Hydroxymethyl)-7,8-dihydropterin => 6-Hydroxymethyl-7,8-dihydropterin diphosphate. Reaction R03503. No gene is listed for this step.
9) From the product of step 7: 6-(Hydroxymethyl)-7,8-dihydropterin => Dihydropteroate. Reaction R03066. No gene is listed for this step.
10) From the product of step 8: 6-Hydroxymethyl-7,8-dihydropterin diphosphate => Dihydropteroate. Reaction R03067. No gene is listed for this step.
11) Dihydropteroate => Dihydrofolate. ATP + Dihydropteroate + L-Glutamate <=> ADP + Orthophosphate + Dihydrofolate (R02237, EC 6.3.2.17). Catalysed by folylpolyglutamate synthase: fpgs (140469298).
12) Dihydrofolate <=> Tetrahydrofolate. Tetrahydrofolate + NAD+ <=> Dihydrofolate + NADH + H+ (R00936, EC 1.5.1.3). Catalysed by dihydrofolate reductase: 140457938, dhfr (140483767). Alternatively: Tetrahydrofolate + NADP+ <=> Dihydrofolate + NADPH + H+ (R00939, EC 1.5.1.3). Catalysed by dihydrofolate reductase: 140457938, dhfr.

## Further reactions
7,8-Dihydroneopterin 3'-triphosphate => 6-Carboxy-5,6,7,8-tetrahydropterin. 7,8-Dihydroneopterin 3'-triphosphate + H2O <=> 6-Carboxy-5,6,7,8-tetrahydropterin + Acetaldehyde + Triphosphate (R09959, EC 4.1.2.50). Catalysed by 6-pyruvoyltetrahydropterin/6-carboxytetrahydropterin synthase: pts.
Dihydrofolate <=> Folate. Dihydrofolate + NAD+ <=> Folate + NADH + H+ (R02235, EC 1.5.1.3). Catalysed by dihydrofolate reductase: 140457938, dhfr.
Folate => Tetrahydrofolate. Tetrahydrofolate + 2 NAD+ <=> Folate + 2 NADH + 2 H+ (R00937, EC 1.5.1.3). Catalysed by dihydrofolate reductase: 140457938, dhfr.
Tetrahydrofolate <=> THF-L-glutamate. ATP + Tetrahydrofolate + L-Glutamate <=> ADP + Orthophosphate + THF-L-glutamate (R00942, EC 6.3.2.17). Catalysed by folylpolyglutamate synthase: fpgs.
Folate => Tetrahydrofolate. Tetrahydrofolate + 2 NADP+ <=> Folate + 2 NADPH + 2 H+ (R00940, EC 1.5.1.3). Catalysed by dihydrofolate reductase: 140457938, dhfr.
Dihydrofolate <=> Folate. Dihydrofolate + NADP+ <=> Folate + NADPH + H+ (R02236, EC 1.5.1.3). Catalysed by dihydrofolate reductase: 140457938, dhfr.
6-Pyruvoyltetrahydropterin => 6-Lactoyl-5,6,7,8-tetrahydropterin. 6-Lactoyl-5,6,7,8-tetrahydropterin + NADP+ <=> 6-Pyruvoyltetrahydropterin + NADPH + H+ (R04285, EC 1.1.1.184). Catalysed by carbonyl reductase 1: cbr1 (140486444).
6-Lactoyl-5,6,7,8-tetrahydropterin => Tetrahydrobiopterin. Tetrahydrobiopterin + NADP+ <=> 6-Lactoyl-5,6,7,8-tetrahydropterin + NADPH + H+ (R01813, EC 1.1.1.153). Catalysed by sepiapterin reductase: 140481573.
Tetrahydrobiopterin => 4a-Hydroxytetrahydrobiopterin. L-Phenylalanine + Tetrahydrobiopterin + Oxygen <=> L-Tyrosine + 4a-Hydroxytetrahydrobiopterin (R07211, EC 1.14.16.1). Catalysed by phenylalanine-4-hydroxylase: pah (140458039).
4a-Hydroxytetrahydrobiopterin => Dihydrobiopterin. 4a-Hydroxytetrahydrobiopterin <=> Dihydrobiopterin + H2O (R04734, EC 4.2.1.96). Catalysed by 4a-hydroxytetrahydrobiopterin dehydratase: pcbd1 (140484748), 140492033.
Dihydrobiopterin <=> Tetrahydrobiopterin. Dihydrobiopterin + NADH + H+ <=> Tetrahydrobiopterin + NAD+ (R01793, EC 1.5.1.34). Catalysed by dihydropteridine reductase: 140464071.
Tetrahydrobiopterin => 4a-Hydroxytetrahydrobiopterin. L-Tyrosine + Tetrahydrobiopterin + Oxygen <=> 3,4-Dihydroxy-L-phenylalanine + 4a-Hydroxytetrahydrobiopterin (R07212, EC 1.14.16.2). Catalysed by tyrosine 3-monooxygenase: th2 (140458038), th (140493510).
Dihydrobiopterin <=> Tetrahydrobiopterin. Dihydrobiopterin + NADPH + H+ <=> Tetrahydrobiopterin + NADP+ (R01794, EC 1.5.1.34). Catalysed by dihydropteridine reductase: 140464071.
7,8-Dihydrobiopterin => Tetrahydrobiopterin. Tetrahydrobiopterin + NADP+ <=> 7,8-Dihydrobiopterin + NADPH + H+ (R11765, EC 1.5.1.3). Catalysed by dihydrofolate reductase: 140457938, dhfr.
Sepiapterin => 7,8-Dihydrobiopterin. 7,8-Dihydrobiopterin + NADP+ <=> Sepiapterin + NADPH + H+ (R02975, EC 1.1.1.153, 1.1.1.184). Catalysed by sepiapterin reductase: 140481573; carbonyl reductase 1: cbr1.
6-Pyruvoyltetrahydropterin => 6-(1'-Hydroxy-2'-oxopropyl)-tetrahydropterin. 6-(1'-Hydroxy-2'-oxopropyl)-tetrahydropterin + NADP+ <=> 6-Pyruvoyltetrahydropterin + NADPH + H+ (R11763, EC 1.1.1.153). Catalysed by sepiapterin reductase: 140481573.
Molybdoenzyme molybdenum cofactor => Thio-molybdenum cofactor. Molybdoenzyme molybdenum cofactor + L-Cysteine + Reduced acceptor + H+ <=> Thio-molybdenum cofactor + L-Alanine + H2O + Acceptor (R11583, EC 2.8.1.9). Catalysed by molybdenum cofactor sulfurtransferase: mocos (140480571).
THF-polyglutamate <=> THF-polyglutamate. ATP + THF-polyglutamate(n) + L-Glutamate <=> ADP + Orthophosphate + THF-polyglutamate(n+1) (R04241, EC 6.3.2.17). Catalysed by folylpolyglutamate synthase: fpgs.
THF-polyglutamate => Tetrahydrofolate. THF-polyglutamate + (n-1) H2O <=> Tetrahydrofolate + (n-1) L-Glutamate (R04242, EC 3.4.19.9). Catalysed by gamma-glutamyl hydrolase: 140477507.

## Modules complete in this genome
Tetrahydrobiopterin biosynthesis, GTP => BH4 (M00842)
Molybdenum cofactor biosynthesis, GTP => molybdenum cofactor (M00880)
